Aminoacyl-tRNA synthetases in Staphylococcus epidermidis ATCC 12228

Genome GCF_000007645.1 (Bacilli); 22 of 26 orthologous groups present.

- AlaS, Alanyl-tRNA synthetase (COG0013; EC 6.1.1.7): SE_RS06170 (WP_002440135.1, 876 aa)
  tRNA(Ala) + L-alanine + ATP = L-alanyl-tRNA(Ala) + AMP + diphosphate
- AsnS, Aspartyl/asparaginyl-tRNA synthetase (COG0017; EC 6.1.1.22): SE_RS05405 (WP_002439780.1, 430 aa)
  tRNA(Asn) + L-asparagine + ATP = L-asparaginyl-tRNA(Asn) + AMP + diphosphate + H(+)
- ArgS, Arginyl-tRNA synthetase (COG0018; EC 6.1.1.19): SE_RS01735 (WP_002438772.1, 553 aa)
  tRNA(Arg) + L-arginine + ATP = L-arginyl-tRNA(Arg) + AMP + diphosphate
- AspS, Aspartyl-tRNA synthetase (COG0173; EC 6.1.1.12): SE_RS06220 (WP_001830852.1, 588 aa)
  tRNA(Asp) + L-aspartate + ATP = L-aspartyl-tRNA(Asp) + AMP + diphosphate
- CysS, Cysteinyl-tRNA synthetase (COG0215; EC 6.1.1.16): SE_RS01320 (WP_002445731.1, 466 aa)
  tRNA(Cys) + L-cysteine + ATP = L-cysteinyl-tRNA(Cys) + AMP + diphosphate
- GatA, Asp-tRNAAsn/Glu-tRNAGln amidotransferase A subunit or related amidase (COG0154; EC 6.3.5.7): SE_RS07710 (WP_002458553.1, 485 aa)
  L-glutamyl-tRNA(Gln) + L-glutamine + ATP + H2O = L-glutaminyl-tRNA(Gln) + L-glutamate + ADP + phosphate + H(+)
- GatB, Asp-tRNAAsn/Glu-tRNAGln amidotransferase B subunit (COG0064): SE_RS07705 (WP_002457087.1, 475 aa)
- GatC, Asp-tRNAAsn/Glu-tRNAGln amidotransferase C subunit (COG0721): SE_RS07715 (WP_002457086.1, 100 aa)
- GRS1, Glycyl-tRNA synthetase (COG0423; EC 6.1.1.14): SE_RS05925 (WP_002456487.1, 463 aa)
  tRNA(Gly) + glycine + ATP = glycyl-tRNA(Gly) + AMP + diphosphate
- HisS, Histidyl-tRNA synthetase (COG0124; EC 6.1.1.21): SE_RS06225 (WP_001830876.1, 424 aa)
  tRNA(His) + L-histidine + ATP = L-histidyl-tRNA(His) + AMP + diphosphate + H(+)
- IleS, Isoleucyl-tRNA synthetase (COG0060; EC 6.1.1.5): SE_RS04095 (WP_001830138.1, 916 aa)
  tRNA(Ile) + L-isoleucine + ATP = L-isoleucyl-tRNA(Ile) + AMP + diphosphate
- LeuS, Leucyl-tRNA synthetase (COG0495; EC 6.1.1.4): SE_RS06785 (WP_001830785.1, 805 aa)
  tRNA(Leu) + L-leucine + ATP = L-leucyl-tRNA(Leu) + AMP + diphosphate
- LysU, Lysyl-tRNA synthetase (class II) (COG1190; EC 6.1.1.6): SE_RS11050 (WP_001833056.1, 495 aa)
  tRNA(Lys) + L-lysine + ATP = L-lysyl-tRNA(Lys) + AMP + diphosphate
- MetG, Methionyl-tRNA synthetase (COG0143; EC 6.1.1.10): SE_RS11185 (WP_002457101.1, 656 aa)
  tRNA(Met) + L-methionine + ATP = L-methionyl-tRNA(Met) + AMP + diphosphate
- PheS, Phenylalanyl-tRNA synthetase alpha subunit (COG0016; EC 6.1.1.20): SE_RS03905 (WP_001830082.1, 352 aa)
  tRNA(Phe) + L-phenylalanine + ATP = L-phenylalanyl-tRNA(Phe) + AMP + diphosphate + H(+)
- PheT, Phenylalanyl-tRNA synthetase beta subunit (COG0072; EC 6.1.1.20): SE_RS03910 (WP_002485127.1, 800 aa)
  tRNA(Phe) + L-phenylalanine + ATP = L-phenylalanyl-tRNA(Phe) + AMP + diphosphate + H(+)
- ProS, Prolyl-tRNA synthetase (COG0442; EC 6.1.1.15): SE_RS04435 (WP_001829513.1, 567 aa)
  tRNA(Pro) + L-proline + ATP = L-prolyl-tRNA(Pro) + AMP + diphosphate
- SerS, Seryl-tRNA synthetase (COG0172; EC 6.1.1.11): SE_RS00040 (WP_002485584.1, 428 aa)
  (1) tRNA(Ser) + L-serine + ATP = L-seryl-tRNA(Ser) + AMP + diphosphate + H(+). (2) tRNA(Sec) + L-serine + ATP = L-seryl-tRNA(Sec) + AMP + diphosphate + H(+)
- TrpS, Tryptophanyl-tRNA synthetase (COG0180; EC 6.1.1.2): SE_RS03195 (WP_001829285.1, 329 aa)
  tRNA(Trp) + L-tryptophan + ATP = L-tryptophyl-tRNA(Trp) + AMP + diphosphate + H(+)
- TyrS, Tyrosyl-tRNA synthetase (COG0162; EC 6.1.1.1): SE_RS06665 (WP_001830858.1, 421 aa)
  tRNA(Tyr) + L-tyrosine + ATP = L-tyrosyl-tRNA(Tyr) + AMP + diphosphate + H(+)
- ThrS, Threonyl-tRNA synthetase (COG0441; EC 6.1.1.3): SE_RS06435 (WP_001830850.1, 645 aa)
  tRNA(Thr) + L-threonine + ATP = L-threonyl-tRNA(Thr) + AMP + diphosphate + H(+)
- ValS, Valyl-tRNA synthetase (COG0525; EC 6.1.1.9): SE_RS06345 (WP_001830862.1, 876 aa)
  tRNA(Val) + L-valine + ATP = L-valyl-tRNA(Val) + AMP + diphosphate
Not found in this genome: GlyS (COG0751), GlyQ (COG0752), LysS (COG1384), SepRS (COG2024)
